L-histidine biosynthesis in Sedimentisphaera salicampi

Class: Amino-acid biosynthesis. Proteins placed by automatic annotation (unreviewed entries).

Sub-pathway: L-histidine from 5-phospho-alpha-D-ribose 1-diphosphate
Step 1 of 9: ATP phosphoribosyltransferase (EC 2.4.2.17). Genes: hisG (STSP1_00581, A0A1W6LKC7)
  1-(5-phospho-beta-D-ribosyl)-ATP + diphosphate = 5-phospho-alpha-D-ribose 1-diphosphate + ATP [RHEA:18473]
Step 2 of 9: phosphoribosyl-ATP diphosphatase (EC 3.6.1.31). Genes: hisE (STSP1_00582, A0A1W6LKA4)
  1-(5-phospho-beta-D-ribosyl)-ATP + H2O = 1-(5-phospho-beta-D-ribosyl)-5'-AMP + diphosphate + H(+) [RHEA:22828]
Step 3 of 9: phosphoribosyl-AMP cyclohydrolase (EC 3.5.4.19); phosphoribosyl-ATP diphosphatase (EC 3.6.1.31). Genes: hisI (STSP1_02355, A0A1W6LQ76)
  1-(5-phospho-beta-D-ribosyl)-5'-AMP + H2O = 1-(5-phospho-beta-D-ribosyl)-5-[(5-phospho-beta-D-ribosylamino)methylideneamino]imidazole-4-carboxamide [RHEA:20049]
  1-(5-phospho-beta-D-ribosyl)-ATP + H2O = 1-(5-phospho-beta-D-ribosyl)-5'-AMP + diphosphate + H(+) [RHEA:22828]
Step 4 of 9: 1-(5-phosphoribosyl)-5-[(5-phosphoribosylamino)methylideneamino]imidazole-4-carboxamide isomerase (EC 5.3.1.16). Genes: hisA (STSP1_00388, A0A1W6LJP6)
  1-(5-phospho-beta-D-ribosyl)-5-[(5-phospho-beta-D-ribosylamino)methylideneamino]imidazole-4-carboxamide = 5-[(5-phospho-1-deoxy-D-ribulos-1-ylimino)methylamino]-1-(5-phospho-beta-D-ribosyl)imidazole-4-carboxamide [RHEA:15469]
Step 5 of 9: imidazole glycerol-phosphate synthase (EC 4.3.2.10). Genes: hisF (STSP1_00124, A0A1W6LJ17)
  5-[(5-phospho-1-deoxy-D-ribulos-1-ylimino)methylamino]-1-(5-phospho-beta-D-ribosyl)imidazole-4-carboxamide + L-glutamine = D-erythro-1-(imidazol-4-yl)glycerol 3-phosphate + 5-amino-1-(5-phospho-beta-D-ribosyl)imidazole-4-carboxamide + L-glutamate + H(+) [RHEA:24793]
Step 5 of 9: imidazole glycerol-phosphate synthase (EC 4.3.2.10); glutaminase (EC 3.5.1.2). Genes: hisH1 (STSP1_00125, A0A1W6LIY9)
  5-[(5-phospho-1-deoxy-D-ribulos-1-ylimino)methylamino]-1-(5-phospho-beta-D-ribosyl)imidazole-4-carboxamide + L-glutamine = D-erythro-1-(imidazol-4-yl)glycerol 3-phosphate + 5-amino-1-(5-phospho-beta-D-ribosyl)imidazole-4-carboxamide + L-glutamate + H(+) [RHEA:24793]
  L-glutamine + H2O = L-glutamate + NH4(+) [RHEA:15889]
Step 6 of 9: imidazoleglycerol-phosphate dehydratase (EC 4.2.1.19). Genes: hisB (STSP1_00770, A0A1W6LKU0)
  D-erythro-1-(imidazol-4-yl)glycerol 3-phosphate = 3-(imidazol-4-yl)-2-oxopropyl phosphate + H2O [RHEA:11040]
Step 7 of 9: histidinol-phosphate transaminase (EC 2.6.1.9). Genes: hisC (STSP1_00769, A0A1W6LKR0)
  L-histidinol phosphate + 2-oxoglutarate = 3-(imidazol-4-yl)-2-oxopropyl phosphate + L-glutamate [RHEA:23744]
Step 8 of 9: histidinol-phosphatase (EC 3.1.3.15). Genes: hisK (STSP1_01916, A0A1W6LNX8)
  L-histidinol phosphate + H2O = L-histidinol + phosphate [RHEA:14465]
